Purine biosynthesis in Salegentibacter mishustinae F1

Genome GCF_020310005.1 (Bacteroidota); 15 of 20 orthologous groups present.

- PurF, Glutamine phosphoribosylpyrophosphate amidotransferase (COG0034; EC 2.4.2.14): LDL76_RS04845 (WP_225573515.1, 632 aa)
- PurD, Phosphoribosylamine-glycine ligase (COG0151; EC 6.3.4.13): LDL76_RS05000 (WP_225573534.1, 424 aa)
- PurN, Folate-dependent phosphoribosylglycinamide formyltransferase (COG0299; EC 2.1.2.2): LDL76_RS04830 (WP_225573513.1, 199 aa)
- PurL1, Phosphoribosylformylglycinamidine (FGAM) synthase, synthetase domain (COG0046; EC 6.3.5.3): LDL76_RS11740 (WP_225571902.1, 1221 aa)
- PurL2, Phosphoribosylformylglycinamidine (FGAM) synthase, glutamine amidotransferase domain (COG0047; EC 6.3.5.3): LDL76_RS11740 (WP_225571902.1, 1221 aa)
- PurM, Phosphoribosylaminoimidazole (AIR) synthetase (COG0150; EC 6.3.3.1): LDL76_RS10005 (WP_225571627.1, 392 aa)
- PurK, Phosphoribosylaminoimidazole carboxylase (NCAIR synthetase) (COG0026; EC 6.3.4.18): LDL76_RS02695 (WP_225573180.1, 386 aa)
- PurE, Phosphoribosylcarboxyaminoimidazole (NCAIR) mutase (COG0041; EC 5.4.99.18): LDL76_RS02700 (WP_037319155.1, 161 aa)
- PurC, Phosphoribosylaminoimidazole-succinocarboxamide (SAICAR) synthase (COG0152; EC 6.3.2.6): LDL76_RS16890 (WP_225572702.1, 314 aa)
- PurB, Adenylosuccinate lyase (COG0015; EC 4.3.2.2): LDL76_RS12855 (WP_225572076.1, 445 aa)
- PurH, Phosphoribosylaminoimidazolecarboxamide formyltransferase (AICAR transformylase) (COG0138; EC 2.1.2.3): LDL76_RS07240 (WP_225573896.1, 510 aa)
- PurA, Adenylosuccinate synthase (COG0104; EC 6.3.4.4): LDL76_RS17085 (WP_225572737.1, 423 aa)
- GuaB, IMP dehydrogenase/GMP reductase (COG0516; EC 1.1.1.205): LDL76_RS00290 (WP_225572825.1, 490 aa)
- GuaA1, GMP synthase, glutamine amidotransferase domain (COG0518; EC 6.3.5.2): LDL76_RS11175 (WP_057481335.1, 510 aa)
- GuaA2, GMP synthase, PP-ATPase domain/subunit (COG0519; EC 6.3.5.2): LDL76_RS11175 (WP_057481335.1, 510 aa)
Not found in this genome: PurT (COG0027), PurU (COG0788), PurS (COG1828), PurP (COG1759), PurO (COG3363)
